Organism: Stenotrophomonas humi. Proteins placed by automatic annotation (unreviewed entries).

Sub-pathway: L-threonine from L-aspartate
Step 1 of 5: aspartate kinase (EC 2.7.2.4); homoserine dehydrogenase (EC 1.1.1.3). Genes: ABB26_09770 (A0A0R0CB09)
  L-aspartate + ATP = 4-phospho-L-aspartate + ADP [RHEA:23776]
  L-homoserine + NAD(+) = L-aspartate 4-semialdehyde + NADH + H(+) [RHEA:15757]
  L-homoserine + NADP(+) = L-aspartate 4-semialdehyde + NADPH + H(+) [RHEA:15761]
Step 2 of 5: aspartate-semialdehyde dehydrogenase (EC 1.2.1.11). Genes: asd (ABB26_10490, A0A0R0C245)
  L-aspartate 4-semialdehyde + phosphate + NADP(+) = 4-phospho-L-aspartate + NADPH + H(+) [RHEA:24284]
Step 3 of 5: homoserine dehydrogenase (EC 1.1.1.3). Genes: ABB26_06130 (A0A0R0CFR1)
  L-homoserine + NAD(+) = L-aspartate 4-semialdehyde + NADH + H(+) [RHEA:15757]
  L-homoserine + NADP(+) = L-aspartate 4-semialdehyde + NADPH + H(+) [RHEA:15761]
Step 4 of 5: homoserine kinase (EC 2.7.1.39). Genes: thrB (ABB26_09765, A0A0R0C3I3)
  L-homoserine + ATP = O-phospho-L-homoserine + ADP + H(+) [RHEA:13985]
Step 5 of 5: threonine synthase (EC 4.2.3.1). Genes: ABB26_09760 (A0A0R0CDG1)
  O-phospho-L-homoserine + H2O = L-threonine + phosphate [RHEA:10840]

Not placed at a step:
Other members. Genes: ABB26_14090 (A0A0R0BZA4)

Pathway: L-threonine biosynthesis (amino-acid biosynthesis) in Stenotrophomonas humi.
